Phytohormone action > signalling peptides > CRP (cysteine-rich-peptide) category > STIG1-peptide activity > STIG1/GRI-precursor polypeptide
Petunia axillaris, MapMan bin assignment (PLAZA 5.0)

Identifier: 11.10.2.2.1
Parent bin: Phytohormone action > signalling peptides > CRP (cysteine-rich-peptide) category > STIG1-peptide activity

Genes assigned to this bin (1):
- Peaxi162Scf00178g00710
